MapMan bin: Protein translocation > peroxisome > PEX19 insertion system > PEX3-recruiting component PEX16
Species: Calamus simplicifolius
Database: MapMan bin assignment (PLAZA 5.0)
Identifier: 23.4.2.3
Parent bin: Protein translocation > peroxisome > PEX19 insertion system

Genes assigned to this bin (2):
- CALSI_Maker00013998
- CALSI_Maker00024957
